Fatty acids biosynthesis in Promethearchaeota archaeon bin132

Genome GCA_020343655.1 (Asgardarchaeota); 6 of 15 orthologous groups present.

- FabH, 3-oxoacyl-[acyl-carrier-protein] synthase III (COG0332; EC 2.3.1.41;EC 2.3.1.180): JSV23_05785 (UCD00403.1, 342 aa)
- FabG, 3-oxoacyl-[acyl-carrier-protein] reductase (COG1028; EC 1.1.1.100): JSV23_01595 (UCD01743.1, 246 aa), JSV23_06855 (UCD00604.1, 293 aa), JSV23_07920 (UCD00803.1, 273 aa), JSV23_07980 (UCD02583.1, 278 aa), JSV23_09315 (UCD01070.1, 265 aa), JSV23_09670 (UCD01136.1, 315 aa), JSV23_11160 (UCD01416.1, 282 aa)
- PaaJ, Acetyl-CoA acetyltransferase (COG0183; EC 2.3.1.9): JSV23_05915 (UCD00428.1, 501 aa)
- FadB, 3-hydroxyacyl-CoA dehydrogenase (COG1250; EC 1.1.1.35): JSV23_02245 (UCD01861.1, 280 aa), JSV23_03300 (UCD02061.1, 390 aa), JSV23_07800 (UCD00782.1, 395 aa), JSV23_11065 (UCD01397.1, 284 aa)
- CaiD, Enoyl-CoA hydratase/carnithine racemase (COG1024; EC 4.2.1.17;EC 4.2.1.149): JSV23_01935 (UCD02524.1, 278 aa), JSV23_01940 (UCD01803.1, 281 aa), JSV23_02175 (UCD01847.1, 273 aa), JSV23_03120 (UCD02029.1, 263 aa), JSV23_03190 (UCD02041.1, 263 aa), JSV23_03305 (UCD02062.1, 277 aa), JSV23_05440 (UCD02454.1, 256 aa), JSV23_06260 (UCD00492.1, 273 aa), JSV23_07550 (UCD00737.1, 258 aa), JSV23_07555 (UCD00738.1, 265 aa), JSV23_07745 (UCD00771.1, 277 aa), JSV23_09485 (UCD01102.1, 249 aa)
- CaiA, Acyl-CoA dehydrogenase (COG1960; EC 1.3.99.-): JSV23_00100 (UCD01468.1, 581 aa), JSV23_00235 (UCD01491.1, 393 aa), JSV23_02180 (UCD01848.1, 426 aa), JSV23_03130 (UCD02031.1, 409 aa), JSV23_03235 (UCD02049.1, 419 aa), JSV23_05225 (UCD02413.1, 335 aa), JSV23_05310 (UCD02430.1, 257 aa), JSV23_06810 (UCD00595.1, 150 aa), JSV23_07070 (UCD00645.1, 384 aa)
Not found in this genome: AccA (COG0825), AccB (COG0511), AccC (COG0439), AccD (COG0777), FabD (COG0331), FabA (COG0764), FabI (COG0623), FabB (COG0304), AcpP (COG0236)
